# beta-Alanine metabolism - Mucilaginibacter daejeonensis
KEGG pathway mdj00410
Organism: Mucilaginibacter daejeonensis (Prokaryotes > Bacteria > Bacteroidota > Mucilaginibacter)
The steps and any description are KEGG's general ones. This genome's genes are matched to them by orthology.
Class: Metabolism > Metabolism of other amino acids

[Reactions]
- beta-Alanine => Pantothenate. ATP + (R)-Pantoate + beta-Alanine <=> AMP + Diphosphate + Pantothenate (R02473, EC 6.3.2.1). Catalysed by pantoate--beta-alanine ligase: panC (LLH06_03575).
- L-Aspartate => beta-Alanine. L-Aspartate <=> beta-Alanine + CO2 (R00489, EC 4.1.1.11). Catalysed by aspartate 1-decarboxylase: LLH06_03570.
